Pyruvate metabolism in Clostridium sporogenes PA 3679
Subsystem of AGORA2 Clostridium sporogenes PA 3679, a genome-scale metabolic model of Clostridium sporogenes PA 3679, version 2.01. It holds 21 reactions and 36 genes.

1. aldehyde dehydrogenase (aminoacetaldehyde, nad[c]), EC 1.2.1.3
   Aminoacetaldehyde + H2O + NAD+ <-> Glycine + 2 H+ + NADH  (cytosol)
   Genes: IYC_RS17580 or CLSPO_RS05610

2. acetate kinase, EC 2.7.2.1
   Acetate + ATP <-> Acetyl phosphate + ADP  (cytosol)
   Genes: IYC_RS14140 or WP_003491290.1

3. phosphotransacetylase, EC 2.3.1.8
   Acetyl-CoA + phosphate <-> Acetyl phosphate + CoA  (cytosol)
   Genes: pta or IYC_RS14145

4. (R)-Acetoin racemase
   (R)-Acetoin <-> (S)-Acetoin  (cytosol)
   Genes: IYC_RS08960 or WP_003493223.1

5. alcohol dehydrogenase (glycerol), EC 1.1.1.1
   D-Glyceraldehyde + H+ + NADH <-> Glycerol + NAD+  (cytosol)
   Genes: IYC_RS08765 or WP_003494049.1

6. alcohol dehydrogenase (butanol), EC 1.1.1.-
   butanol + NAD+ <-> Butanal + H+ + NADH  (cytosol)
   Genes: unknown gene and (IYC_RS15195 or CLSPO_RS07315)

7. Hydroxyacylglutathione Hydrolase, EC 3.1.2.6
   H2O + (R)-S-lactoylglutathionate(1-) -> Reduced glutathione + H+ + D-lactate  (cytosol)
   Genes: IYC_RS16240

8. D-Lactate dehydrogenase irreversible, EC 1.1.2.4, 1.1.2.5
   2 Ferricytochrome c + D-lactate -> 2 Ferrocytochrome C + 2 H+ + Pyruvate  (cytosol)
   Genes: IYC_RS11110 or IYC_RS11105

9. 2-Hydroxyethylenedicarboxylate carboxy-lyase (pyruvate-forming)
   CO2 + Pyruvate <-> enol-Oxaloacetate + H+  (cytosol)
   Genes: WP_003490279.1

10. D-Lactate Dehydrogenase, EC 1.1.1.28
   D-lactate + NAD+ <-> H+ + NADH + Pyruvate  (cytosol)
   Genes: (IYC_RS11105 or IYC_RS11110) or (IYC_RS11110 or IYC_RS11105)

11. pyruvate formate lyase, EC 2.3.1.54
   CoA + Pyruvate -> Acetyl-CoA + Formate  (cytosol)
   Genes: (IYC_RS18325 or IYC_RS16435 or IYC_RS07100) or (IYC_RS18330 or IYC_RS07095 or IYC_RS16430)

12. acetaldehyde dehydrogenase (acetylating), EC 1.2.1.10
   Acetaldehyde + CoA + NAD+ <-> Acetyl-CoA + H+ + NADH  (cytosol)
   Genes: WP_003494072.1 or (IYC_RS08765 or IYC_RS07105 or CLSPO_RS10725 or IYC_RS07050)

13. Acetyl-CoA:carbon-dioxide ligase (ADP-forming), EC 6.4.1.2
   Acetyl-CoA + Carboxybiotin-carboxyl-carrier protein -> Holocarboxylase (biotin covalent bound to Lys residue of apoC) + Malonyl-CoA  (cytosol)
   Genes: IYC_RS03215 and IYC_RS03210

14. Pyruvate-flavodoxin oxidoreductase (EC 1.2.7.-), EC 1.2.7.1
   Acetyl-CoA + CO2 + Reduced ferredoxin <-> CoA + Oxidized ferredoxin + H+ + Pyruvate  (cytosol)
   Genes: IYC_RS05025 or IYC_RS17185

15. D-lactate dehydrogenase, EC 1.1.2.4
   D-lactate + Ubiquinone-8 -> Pyruvate + Ubiquinol-8  (cytosol)
   Genes: IYC_RS11110 or IYC_RS11105

16. S lactate acetaldehyde lyase formate forming
   L-lactate -> Acetaldehyde + Formate  (cytosol)
   Genes: IYC_RS14440

17. L-Lactate dehydrogenase, irreversible
   2 Ferricytochrome c + L-lactate -> 2 Ferrocytochrome C + 2 H+ + Pyruvate  (cytosol)
   Genes: CLSPO_RS07790 or IYC_RS14725

18. L-Lactate dehydrogenase (ubiquinone), EC 1.1.2.3
   L-lactate + Ubiquinone-8 -> Pyruvate + Ubiquinol-8  (cytosol)
   Genes: CLSPO_RS07790 or IYC_RS14725

19. L-Lactate dehydrogenase (menaquinone), EC 1.1.2.3
   L-lactate + Menaquinone 8 -> Menaquinol 8 + Pyruvate  (cytosol)
   Genes: CLSPO_RS07790 or IYC_RS14725

20. Malic Enzyme (NADP), EC 1.1.1.40
   L-malate + NADP+ -> CO2 + NADPH + Pyruvate  (cytosol)
   Genes: IYC_RS11695

21. Pyrophosphate:acetate phosphotransferase
   Acetate + Diphosphate -> Acetyl phosphate + phosphate  (cytosol)
   Genes: IYC_RS04235 or arcC